XMP biosynthesis via de novo pathway in Geodermatophilus amargosae

Class: Purine metabolism. Proteins placed by automatic annotation (unreviewed entries).

Sub-pathway: XMP from IMP
Step 1 of 1: IMP dehydrogenase (EC 1.1.1.205). Genes: guaB (SAMN05660657_00835, A0A1I6Y1W5)
  IMP + NAD(+) + H2O = XMP + NADH + H(+) [RHEA:11708]
